One subsystem of Gut microbiome atlas model msp_0783, a genome-scale metabolic model of unclassified Clostridiales 4 (metagenomic species pangenome msp_0783): 8 reactions.
The model file names no subsystems; reactions are grouped by the subsystem or pathway that their identifiers have in BiGG, VMH, KEGG or MetaCyc, so a group may be only a fragment of its pathway.

1. UDP-N-acetylmuramoyl-L-alanyl-D-glutamyl-L-lysine:alanyl-D-alanine, EC 6.3.2.10
   ATP + Ala-Ala + UDP-N-acetylmuramoyl-L-alanyl-D-glutamyl-L-lysine → ADP + Phosphate + H+ + UDP-N-acetylmuramoyl-L-alanyl-D-glutamyl-L-lysyl-D-alanyl-D-alanine  (cytosol)

2. UDP-N-acetylmuramoyl-L-alanyl-D-glutamyl-L-lysine:alanyl-D-alanine, EC 6.3.2.10
   ATP + Ala-Ala + UDP-N-acetylmuramoyl-L-alanyl-gamma-D-glutamyl-L-lysine → ADP + Phosphate + H+ + UDPMurAc(oyl-L-Ala-D-gamma-Glu-L-Lys-D-Ala-D-Ala)  (cytosol)

3. UDPMurAc(oyl-L-Ala-D-gamma-Glu-L-Lys-D-Ala-D-Ala):undecaprenyl-, EC 2.7.8.13
   Undecaprenylphosphate + UDPMurAc(oyl-L-Ala-D-gamma-Glu-L-Lys-D-Ala-D-Ala) ⇌ UMP + MurAc(oyl-L-Ala-D-gamma-Glu-L-Lys-D-Ala-D-Ala)-diphospho- undecaprenol  (cytosol)

4. UDPMurAc(oyl-L-Ala-D-gamma-Glu-L-Lys-D-Ala-D-Ala):undecaprenyl-, EC 2.7.8.13
   Undecaprenylphosphate + UDP-N-acetylmuramoyl-L-alanyl-D-glutamyl-6-carboxy-L-lysyl-D-alanyl- D-alanine ⇌ UMP + Undecaprenyl-diphospho-N-acetylmuramoyl-L-alanyl-D-glutamyl-meso-2-6-diaminopimeloyl-D-alanyl-D-alanine  (cytosol)

5. UDP-N-acetylglucosamine-N-acetylmuramyl-(pentapeptide)pyrophosphoryl-undecaprenol N-acetylglucosamine transferase, EC 2.4.1.227
   UDP-N-acetylglucosamine + Undecaprenyl-diphospho-N-acetylmuramoyl-L-alanyl-D-glutamyl-meso-2-6-diaminopimeloyl-D-alanyl-D-alanine ⇌ UDP + Undecaprenyl-diphospho-N-acetylmuramoyl--N-acetylglucosamine-L-ala-D-glu-meso-2-6-diaminopimeloyl-D-ala-D-ala  (cytosol)

6. UDP-N-acetylglucosamine-N-acetylmuramyl-(pentapeptide)pyrophosphoryl-undecaprenol N-acetylglucosamine transferase, EC 2.4.1.227
   UDP-N-acetylglucosamine + MurAc(oyl-L-Ala-D-gamma-Glu-L-Lys-D-Ala-D-Ala)-diphospho- undecaprenol ⇌ UDP + Undecaprenyl-diphospho-N-acetylmuramoyl-(N-acetylglucosamine)-L-alanyl-gamma-D-glutamyl-L-lysyl-D-alanyl-D-alanine  (cytosol)

7. Undecaprenyl-diphospho-N-acetylmuramoyl-(N-acetylglucosamine)-, EC 6.3.1.2
   ATP + NH3 + Undecaprenyl-diphospho-N-acetylmuramoyl-(N-acetylglucosamine)-L-alanyl-gamma-D-glutamyl-L-lysyl-D-alanyl-D-alanine → ADP + Phosphate + H+ + Undecaprenyl-diphospho-N-acetylmuramoyl-(N-acetylglucosamine)-L-alanyl-D-isoglutaminyl-L-lysyl-D-alanyl-D-alanine  (cytosol)

8. Undecaprenyl-diphosphate phosphohydrolase, EC 3.6.1.27
   H2O + Bactoprenyl diphosphate → Phosphate + H+ + Undecaprenylphosphate  (cytosol)

Subsystem: Peptidoglycan biosynthesis